Glycerol degradation via glycerol kinase pathway in Muntiacus reevesi

Class: Polyol metabolism. Proteins placed by automatic annotation (unreviewed entries).

Other members. Genes: FD755_009083 (A0A5J5MMC5), FD755_022802 (A0A5N3VZ34), FD755_015885 (A0A5N3XED2), FD755_014565 (A0A5N3XJK1)
